Chlorophyll biosynthesis in Cercocebus atys

Class: Porphyrin-containing compound metabolism. Proteins placed by automatic annotation (unreviewed entries).

Other members. Genes: ENSCATG00000030210.1 (A0A2K5LGP2)
